L-methionine biosynthesis via de novo pathway in Halopseudomonas oceani

Class: Amino-acid biosynthesis. Proteins placed by automatic annotation (unreviewed entries).

Sub-pathway: L-homoserine from L-aspartate
Step 1 of 3: aspartate kinase (EC 2.7.2.4). Genes: C1949_04045 (A0A2P4EZG4)
  L-aspartate + ATP = 4-phospho-L-aspartate + ADP [RHEA:23776]
Step 2 of 3: aspartate-semialdehyde dehydrogenase (EC 1.2.1.11). Genes: asd (C1949_05700, A0A2P4EWU4)
  L-aspartate 4-semialdehyde + phosphate + NADP(+) = 4-phospho-L-aspartate + NADPH + H(+) [RHEA:24284]
Step 3 of 3: homoserine dehydrogenase (EC 1.1.1.3). Genes: C1949_02350 (A0A2P4EYK5)
  L-homoserine + NAD(+) = L-aspartate 4-semialdehyde + NADH + H(+) [RHEA:15757]

Sub-pathway: O-succinyl-L-homoserine from L-homoserine
Step 1 of 1: homoserine O-succinyltransferase (EC 2.3.1.46). Genes: metXS (C1949_00565, A0A2P4EZU2)
  L-homoserine + succinyl-CoA = O-succinyl-L-homoserine + CoA [RHEA:22008]

Sub-pathway: L-homocysteine from O-succinyl-L-homoserine
Step 1 of 1. Genes: metZ (C1949_05640, A0A2P4EWR4)
  O-succinyl-L-homoserine + hydrogen sulfide = L-homocysteine + succinate [RHEA:27826]

Sub-pathway: L-methionine from L-homocysteine (MetE route)
Step 1 of 1: 5-methyltetrahydropteroyltriglutamate--homocysteine S-methyltransferase (EC 2.1.1.14). Genes: metE (C1949_05515, A0A2P4EYC1)
  5-methyltetrahydropteroyltri-L-glutamate + L-homocysteine = tetrahydropteroyltri-L-glutamate + L-methionine [RHEA:21196]

Sub-pathway: L-methionine from L-homocysteine (MetH route)
Step 1 of 1: methionine synthase (EC 2.1.1.13). Genes: C1949_06610 (A0A2P4EXA2)
  (6S)-5-methyl-5,6,7,8-tetrahydrofolate + L-homocysteine = (6S)-5,6,7,8-tetrahydrofolate + L-methionine [RHEA:11172]
